RNA processing > RNA surveillance > exosome complex > associated co-factor activities > SUPERKILLER (SKI) regulation complex > associated EXO9 interaction GTPase (SKI7)
Oryza alta, MapMan bin assignment (PLAZA 5.0)

Identifier: 16.4.1.2.6.4
Parent bin: RNA processing > RNA surveillance > exosome complex > associated co-factor activities > SUPERKILLER (SKI) regulation complex

Genes assigned to this bin (3):
- GWHGAZTO032128
- GWHGAZTO046098
- GWHGAZTO080908
